CRISPR-Cas system in Oceanihabitans IOP 32

Genome GCF_009498295.1 (Bacteroidota); 3 of 46 orthologous groups present.

- Cas1, CRISPR-Cas system-associated integrase Cas1 (COG1518): FEZ18_RS06535 (WP_153267576.1, 306 aa)
- Cas6, CRISPR/Cas system endoribonuclease Cas6, RAMP superfamily (COG1583): FEZ18_RS06850 (WP_153267636.1, 262 aa)
- Cas9, CRISPR-Cas system type-II protein Cas9 (COG3513): FEZ18_RS06540 (WP_153267577.1, 1498 aa)
Not found in this genome: Cas3 (COG1203), Csm5 (COG1332), Cmr4 (COG1336), Csm3 (COG1337), Cas2 (COG1343), Cas10 (COG1353), Cmr1 (COG1367), Csm2 (COG1421), Cas4 (COG1468), Csx1 (COG1517), Csm4 (COG1567), Cmr6 (COG1604), Cas5 (COG1688), Cmr3 (COG1769), Cas7 (COG1857), Cas3 (COG2254), Cmr5 (COG3337), Csa3 (COG3415), Cas7 (COG3649), Csm6 (COG4006), Cas4 (COG4343), Cas6a (COG5551), Cas10d (COG5930), Cas12a (COG5931), Cas3f (COG5932), Cas5f (COG5933), Cas6e (COG5934), Cas6f (COG5935), Cas7f (COG5936), Cas8a4 (COG5937), Cas8b1 (COG5938), Cas8b2 (COG5939), Cas8b3 (COG5940), Cas8c (COG5941), Cas8e (COG5942), Cas8f (COG5943), Cas8g1 (COG5944), Csb1gr7 (COG5945), Csb5gr5 (COG5946), Csc1gr5 (COG5947), Csc2gr7 (COG5948), Cse2gr11 (COG5949), Csx10gr5 (COG5950)
